Aminobenzoate degradation - Acinetobacter variabilis
KEGG pathway avb00627
Organism: Acinetobacter variabilis (Prokaryotes > Bacteria > other Gammaproteobacteria > Acinetobacter)
Projected from a reference pathway through KEGG orthologs, so not all of it need apply to this organism.
Class: Metabolism > Xenobiotics biodegradation and metabolism

Reactions
  Benzoyl phosphate => Benzoate. Benzoyl phosphate + H2O <=> Benzoate + Orthophosphate (R01421, EC 3.6.1.7). Catalysed by acylphosphatase: RYU24_12030.
  Crotonoyl-CoA => (S)-3-Hydroxybutanoyl-CoA. (S)-3-Hydroxybutanoyl-CoA <=> Crotonoyl-CoA + H2O (R03026, EC 4.2.1.17). Catalysed by enoyl-CoA hydratase: dcaE (RYU24_15890).
  Thiobenzamide => Thiobenzamide S-oxide. Thiobenzamide + Oxygen + NADPH + H+ <=> Thiobenzamide S-oxide + NADP+ + H2O (R07836, EC 1.14.13.-). Catalysed by monooxygenase: hapE (RYU24_04770).
  Thiobenzamide S-oxide => Thiobenzamide S,S-dioxide. Thiobenzamide S-oxide + NADPH + H+ + Oxygen <=> Thiobenzamide S,S-dioxide + NADP+ + H2O (R07837, EC 1.14.13.-). Catalysed by monooxygenase: hapE.
  Benzamide => Benzoate. Benzamide + H2O <=> Benzoate + Ammonia (R05590, EC 3.5.1.4). Catalysed by amidase: RYU24_17010.
